One subsystem of AGORA2 Edwardsiella tarda EIB202, a genome-scale metabolic model of Edwardsiella tarda EIB202, version 2.01: 3 reactions and 3 genes.

reaction | equation | compartment | EC | gene rule | PMID
Benzoyl-CoA:taxan-2alpha-ol O-benzoyltransferase | 10-Deacetyl-2-debenzoylbaccatin III + Benzoyl-CoA <=> 10-Deacetylbaccatin III + Coenzyme A | cytosol | - | ETAE_RS14410 | -
4-Carboxy-2-hydroxymuconate semialdehyde Hydrolase | 4-Carboxy-2-hydroxymuconate semialdehyde + Water <=> 4-Carboxy-2-oxo-4-pentenoate + Formate + proton | cytosol | - | ETAE_RS09305 | -
3-oxoadipate enol-lactone hydrolase | 5-Oxo-4,5-dihydrofuran-2-acetate + Water => 3-Oxoadipate + proton | cytosol | 3.1.1.24 | ETAE_RS08565 | -

Subsystem: Benzoate degradation